A KEGG organism pathway
Organism: Marinobacter sp. JH2 (Prokaryotes > Bacteria > other Gammaproteobacteria > Marinobacter)
The steps and any description are KEGG's general ones. This genome's genes are matched to them by orthology.

## Reaction sequence 1
1. D-Fructose 6-phosphate => D-Glucosamine 6-phosphate. L-Glutamine + D-Fructose 6-phosphate <=> L-Glutamate + D-Glucosamine 6-phosphate (R00768, EC 2.6.1.16). Catalysed by glutamine---fructose-6-phosphate transaminase (isomerizing): glmS (MARI_28080).
2. D-Glucosamine 6-phosphate <=> alpha-D-Glucosamine 1-phosphate. alpha-D-Glucosamine 1-phosphate <=> D-Glucosamine 6-phosphate (R02060, EC 5.4.2.10). Catalysed by phosphoglucosamine mutase: glmM (MARI_33180).
3. alpha-D-Glucosamine 1-phosphate => N-Acetyl-alpha-D-glucosamine 1-phosphate. Acetyl-CoA + alpha-D-Glucosamine 1-phosphate <=> CoA + N-Acetyl-alpha-D-glucosamine 1-phosphate (R05332, EC 2.3.1.157). Catalysed by bifunctional UDP-N-acetylglucosamine pyrophosphorylase / glucosamine-1-phosphate N-acetyltransferase: glmU (MARI_28070).
4. N-Acetyl-alpha-D-glucosamine 1-phosphate => UDP-N-acetyl-alpha-D-glucosamine. UTP + N-Acetyl-alpha-D-glucosamine 1-phosphate <=> Diphosphate + UDP-N-acetyl-alpha-D-glucosamine (R00416, EC 2.7.7.23). Catalysed by bifunctional UDP-N-acetylglucosamine pyrophosphorylase / glucosamine-1-phosphate N-acetyltransferase: glmU.
5. UDP-N-acetyl-alpha-D-glucosamine => UDP-N-acetyl-3-(1-carboxyvinyl)-D-glucosamine. Phosphoenolpyruvate + UDP-N-acetyl-alpha-D-glucosamine <=> UDP-N-acetyl-3-(1-carboxyvinyl)-D-glucosamine + Orthophosphate (R00660, EC 2.5.1.7). Catalysed by UDP-N-acetylglucosamine 1-carboxyvinyltransferase: murA (MARI_04020).
6. UDP-N-acetyl-3-(1-carboxyvinyl)-D-glucosamine => UDP-N-acetylmuramate. UDP-N-acetylmuramate + NAD+ <=> UDP-N-acetyl-3-(1-carboxyvinyl)-D-glucosamine + NADH + H+ (R03191, EC 1.3.1.98). Catalysed by UDP-N-acetylmuramate dehydrogenase: murB (MARI_14250). Alternatively: UDP-N-acetylmuramate + NADP+ <=> UDP-N-acetyl-3-(1-carboxyvinyl)-D-glucosamine + NADPH + H+ (R03192, EC 1.3.1.98). Catalysed by UDP-N-acetylmuramate dehydrogenase: murB.

## Reaction sequence 2
1. 1,6-Anhydro-N-acetyl-beta-muramate => N-Acetylmuramic acid 6-phosphate. ATP + 1,6-Anhydro-N-acetyl-beta-muramate + H2O <=> ADP + N-Acetylmuramic acid 6-phosphate (R12755, EC 2.7.1.170). Catalysed by anhydro-N-acetylmuramic acid kinase: anmK (MARI_23450).
2. N-Acetylmuramic acid 6-phosphate => N-Acetylmuramate. N-Acetylmuramic acid 6-phosphate + H2O <=> N-Acetylmuramate + Orthophosphate (R11785, EC 3.1.3.105). Catalysed by N-acetyl-D-muramate 6-phosphate phosphatase: mupP (MARI_06590).
3. N-Acetylmuramate => N-Acetylmuramic acid alpha-1-phosphate. N-Acetylmuramate + ATP <=> N-Acetylmuramic acid alpha-1-phosphate + ADP (R11024, EC 2.7.1.221). Catalysed by N-acetylmuramate 1-kinase: amgK (MARI_31520).
4. N-Acetylmuramic acid alpha-1-phosphate => UDP-N-acetylmuramate. N-Acetylmuramic acid alpha-1-phosphate + UTP <=> UDP-N-acetylmuramate + Diphosphate (R11025, EC 2.7.7.99). Catalysed by N-acetyl-alpha-D-muramate 1-phosphate uridylyltransferase: murU (MARI_31510).

## Reaction sequence 3
1. UDP-glucose => UDP-glucuronate. UDP-glucose + H2O + 2 NAD+ <=> UDP-glucuronate + 2 NADH + 2 H+ (R00286, EC 1.1.1.22). Catalysed by UDPglucose 6-dehydrogenase: rkpK (MARI_14110).
2. UDP-glucuronate <=> UDP-D-galacturonate (R01385, EC 5.1.3.6). Catalysed by UDP-glucuronate 4-epimerase: wbgU_2 (MARI_13860).

## Reaction sequence 4 (genes listed for only part of it)
1. alpha-D-Glucose => alpha-D-Glucose 6-phosphate. Reaction R01786 or R02189. No gene is listed for this step.
2. alpha-D-Glucose 6-phosphate <=> D-Glucose 1-phosphate. D-Glucose 1-phosphate <=> alpha-D-Glucose 6-phosphate (R00959, EC 5.4.2.2). Catalysed by phosphomannomutase / phosphoglucomutase: MARI_30910.
3. D-Glucose 1-phosphate <=> UDP-glucose. UTP + D-Glucose 1-phosphate <=> Diphosphate + UDP-glucose (R00289, EC 2.7.7.9). Catalysed by UTP--glucose-1-phosphate uridylyltransferase: gtaB (MARI_13280).

## Reaction sequence 5 (genes listed for only part of it)
1. D-Mannose => D-Mannose 6-phosphate. Reaction R01326. No gene is listed for this step.
2. D-Mannose 6-phosphate <=> D-Mannose 1-phosphate (R01818, EC 5.4.2.8). Catalysed by phosphomannomutase: algC (MARI_24990); phosphomannomutase / phosphoglucomutase: MARI_30910.
3. D-Mannose 1-phosphate <=> GDP-mannose. GTP + D-Mannose 1-phosphate <=> Diphosphate + GDP-mannose (R00885, EC 2.7.7.13). Catalysed by mannose-1-phosphate guanylyltransferase: rfbM (MARI_22620).

## Further reactions
  UDP-glucose <=> UDP-alpha-D-galactose (R00291, EC 5.1.3.2). Catalysed by UDP-glucose 4-epimerase: MARI_12910, galE (MARI_14120).
  UDP-N-acetyl-alpha-D-glucosamine <=> UDP-N-acetyl-D-galactosamine (R00418, EC 5.1.3.7). Catalysed by UDP-N-acetylglucosamine/UDP-N-acetyl-alpha-D-glucosaminouronate 4-epimerase: wbgU_1 (MARI_04550).
  N-Acetyl-D-glucosamine => N-Acetyl-alpha-D-glucosamine 1-phosphate. N-Acetyl-D-glucosamine + ATP <=> N-Acetyl-alpha-D-glucosamine 1-phosphate + ADP (R08968, EC 2.7.1.162, 2.7.1.-). Catalysed by N-acetylmuramate 1-kinase: amgK.
  alpha-D-Glucose 6-phosphate <=> beta-D-Fructose 6-phosphate (R02740, EC 5.3.1.9). Catalysed by glucose-6-phosphate isomerase: pgi (MARI_23690).
  alpha-D-Glucose 6-phosphate <=> D-Fructose 6-phosphate (R13199, EC 5.3.1.9). Catalysed by glucose-6-phosphate isomerase: pgi.
  D-Fructose => D-Fructose 6-phosphate. ATP + D-Fructose <=> ADP + D-Fructose 6-phosphate (R00760, EC 2.7.1.4). Catalysed by fructokinase: mak (MARI_15630).

## Compounds on the reference map, across all species
UDP-glucose; D-Glucose; UDP-N-acetyl-alpha-D-glucosamine; UDP-alpha-D-galactose; D-Fructose 6-phosphate; D-Fructose; GDP-mannose; D-Glucose 1-phosphate; CMP-N-acetylneuraminate; N-Acetyl-D-glucosamine; D-Mannose; UDP-glucuronate; D-Xylose; UDP-D-xylose; D-Glucuronate; UDP-N-acetyl-D-galactosamine; D-Arabinose; L-Arabinose; alpha-D-Glucose; N-Acetylneuraminate; D-Mannose 6-phosphate; GDP-L-fucose; D-Glucosamine; D-Galacturonate; D-Glucosamine 6-phosphate; N-Acetyl-D-glucosamine 6-phosphate; GDP-glucose; alpha-D-Galactose 1-phosphate; Chitin; ADP-glucose; CDP-glucose; UDP-D-galacturonate; D-Mannose 1-phosphate; N-Acetyl-D-mannosamine; alpha-D-Glucose 6-phosphate; Pectin; Chitosan; UDP-L-arabinose; GDP-D-mannuronate; alpha-D-Galactose; Ferricytochrome b5; Ferrocytochrome b5; L-Fucose; UDP-N-acetylmuramate; N-Acetyl-D-galactosamine; UDP-N-acetyl-D-mannosamine; CDP-4-dehydro-6-deoxy-D-glucose; GDP-4-dehydro-6-deoxy-D-mannose; UDP-apiose; Chitobiose; CDP-abequose; UDP-L-rhamnose; GDP-L-galactose; 1,4-beta-D-Xylan; Arabinan; N-Acetylmuramate; GDP-6-deoxy-D-talose; L-Fucose 1-phosphate; GDP-6-deoxy-D-mannose; N-Glycoloyl-neuraminate; CDP-3,6-dideoxy-D-glucose; CDP-3,6-dideoxy-D-mannose; CMP-N-glycoloylneuraminate; UDP-alpha-D-galactofuranose; beta-L-Arabinose 1-phosphate; 1-Phospho-alpha-D-galacturonate; UDP-4-dehydro-6-deoxy-D-glucose; N-Acetyl-D-mannosamine 6-phosphate; CDP-4-dehydro-3,6-dideoxy-D-glucose; N-Acetyl-alpha-D-glucosamine 1-phosphate; UDP-N-acetyl-2-amino-2-deoxy-D-glucuronate; UDP-2-acetamido-4-dehydro-2,6-dideoxyglucose; UDP-2-acetamido-4-amino-2,4,6-trideoxy-alpha-D-glucose; UDP-N-acetyl-3-(1-carboxyvinyl)-D-glucosamine; D-Glucuronate 1-phosphate; D-Glucosaminide; alpha-D-Glucosamine 1-phosphate; UDP-N-acetyl-D-mannosaminouronate; N-Acetylneuraminate 9-phosphate; D-Galactosamine 6-phosphate; UDP-6-sulfoquinovose; UDP-N-acetyl-D-galactosaminuronic acid; GDP-L-gulose; UDP-L-Ara4N; UDP-L-Ara4FN; UDP-L-Ara4O; Undecaprenyl phosphate alpha-L-Ara4FN; Undecaprenyl phosphate alpha-L-Ara4N; alpha-D-Arabinopyranose 1-phosphate; N-Acetylmuramic acid 6-phosphate; GDP-D-arabinopyranose; CDP-4-dehydro-3,6-dideoxy-D-glucose epimer; CDP-ascarylose; UDP-4-keto-rhamnose; N-Acetyl-alpha-D-galactosamine 1-phosphate; UDP-L-arabinofuranose; UDP-2,3-diacetamido-2,3-dideoxy-alpha-D-glucuronate; UDP-2,3-diacetamido-2,3-dideoxy-alpha-D-mannuronate; 1,6-Anhydro-N-acetyl-beta-muramate; UDP-2-acetamido-2,6-dideoxy-beta-L-arabino-hexos-4-ulose; UDP-4-amino-4,6-dideoxy-N-acetyl-beta-L-altrosamine; UDP-2,4-bis(acetamido)-2,4,6-trideoxy-beta-L-altropyranose; 2,4-Bis(acetamido)-2,4,6-trideoxy-beta-L-altropyranose; Pseudaminic acid; CMP-pseudaminic acid; UDP-N,N'-diacetylbacillosamine; UDP-2-acetamido-3-amino-2,3-dideoxy-alpha-D-glucuronate; UDP-2-acetamido-2-deoxy-alpha-D-ribo-hex-3-uluronate; N,N'-Diacetyllegionaminate; CMP-N,N'-diacetyllegionaminate; 2,4-Diacetamido-2,4,6-trideoxy-D-mannopyranose; GDP-4-amino-4,6-dideoxy-alpha-D-mannose; GDP-4-acetamido-4,6-dideoxy-alpha-D-mannose; 3-Deoxy-D-glycero-D-galacto-non-2-ulopyranosonate; N-Acetylmuramic acid alpha-1-phosphate; 3-Deoxy-D-glycero-D-galacto-non-2-ulopyranosonate 9-phosphate; CMP-3-deoxy-D-glycero-D-galacto-non-2-ulopyranosonate; alpha-D-Galactosamine 1-phosphate

Name of this pathway: Amino sugar and nucleotide sugar metabolism - Marinobacter sp. JH2
KEGG pathway marj00520
Class: Metabolism > Carbohydrate metabolism

## Modules complete in this genome
  UDP-GlcNAc biosynthesis, prokaryotes, Fru-6P => UDP-GlcNAc (M00909)
  UDP-MurNAc biosynthesis, Fru-6P => UDP-MurNAc (M00995)
  UDP-GlcA/GalA biosynthesis, UDP-Glc => UDP-GlcA => UDP-GalA (M00999)
  UDP-MurNAc biosynthesis, anhMurNAc => UDP-MurNAc (M00996)

## Related pathways
  Glycolysis / Gluconeogenesis; Pentose and glucuronate interconversions; Fructose and mannose metabolism; Galactose metabolism; Ascorbate and aldarate metabolism; Starch and sucrose metabolism; Lipopolysaccharide biosynthesis; Peptidoglycan biosynthesis
